Valine, leucine and isoleucine degradation - Secondary endosymbiont of Ctenarytaina eucalypti
KEGG pathway sect00280
Organism: Secondary endosymbiont of Ctenarytaina eucalypti (Prokaryotes > Bacteria > Enterobacteria > unclassified aphid symbionts)
Projected from a reference pathway through KEGG orthologs, so not all of it need apply to this organism.
Class: Metabolism > Amino acid metabolism

[Reactions]
Enzyme N6-(dihydrolipoyl)lysine => Enzyme N6-(lipoyl)lysine. Enzyme N6-(dihydrolipoyl)lysine + NAD+ <=> Enzyme N6-(lipoyl)lysine + NADH + H+ (R07618, EC 1.8.1.4). Catalysed by dihydrolipoyl dehydrogenase: A359_05660.
